Pathway: Chloroalkane and chloroalkene degradation - Aeromonas hydrophila MX16A
KEGG pathway aaj00625
Organism: Aeromonas hydrophila MX16A (Prokaryotes > Bacteria > other Gammaproteobacteria > Aeromonas)
Genes are placed on KEGG's reference pathway by orthology. The organism may not use every step.
Class: Metabolism > Xenobiotics biodegradation and metabolism

Reactions
- trans-3-Chloro-2-propene-1-ol => trans-3-Chloroallyl aldehyde. trans-3-Chloro-2-propene-1-ol + NAD+ <=> trans-3-Chloroallyl aldehyde + NADH + H+ (R05233, EC 1.1.1.1). Catalysed by S-(hydroxymethyl)glutathione dehydrogenase / alcohol dehydrogenase: BOQ57_00940; acetaldehyde dehydrogenase / alcohol dehydrogenase: BOQ57_13400; alcohol dehydrogenase: BOQ57_07065.
- cis-3-Chloro-2-propene-1-ol => cis-3-Chloroallyl aldehyde. cis-3-Chloro-2-propene-1-ol + NAD+ <=> cis-3-Chloroallyl aldehyde + NADH + H+ (R05234, EC 1.1.1.1). Catalysed by S-(hydroxymethyl)glutathione dehydrogenase / alcohol dehydrogenase: BOQ57_00940; acetaldehyde dehydrogenase / alcohol dehydrogenase: BOQ57_13400; alcohol dehydrogenase: BOQ57_07065.
